# Carbon fixation in photosynthetic organisms - Marivirga salinarum
KEGG pathway msaa00710
Organism: Marivirga salinarum (Prokaryotes > Bacteria > Bacteroidota > Marivirga)
Projected from a reference pathway through KEGG orthologs, so not all of it need apply to this organism.
Only part of this genome's gene assignments is listed here.
Class: Metabolism > Energy metabolism

[Reductive pentose phosphate cycle (Calvin cycle) (module M00165, partly present)]
Step 1: CO2 + D-Ribulose 1,5-bisphosphate => 3-Phospho-D-glycerate. Reaction R00024.
Step 2: 3-Phospho-D-glycerate => 3-Phospho-D-glyceroyl phosphate. Reaction R01512.
Step 3: 3-Phospho-D-glyceroyl phosphate => D-Glyceraldehyde 3-phosphate. D-Glyceraldehyde 3-phosphate + Orthophosphate + NAD+ <=> 3-Phospho-D-glyceroyl phosphate + NADH + H+ (R01061, EC 1.2.1.12). Catalysed by glyceraldehyde 3-phosphate dehydrogenase (phosphorylating): gap (QYS49_24330).
Step 4: D-Glyceraldehyde 3-phosphate <=> Glycerone phosphate (R01015, EC 5.3.1.1). Catalysed by triosephosphate isomerase (TIM): tpiA (QYS49_02945).
Step 5: D-Glyceraldehyde 3-phosphate + Glycerone phosphate => D-Fructose 1,6-bisphosphate. D-Fructose 1,6-bisphosphate <=> Glycerone phosphate + D-Glyceraldehyde 3-phosphate (R01068, EC 4.1.2.13). Catalysed by fructose-bisphosphate aldolase, class II: fbaA (QYS49_18650).
Step 6: D-Fructose 1,6-bisphosphate => D-Fructose 6-phosphate. D-Fructose 1,6-bisphosphate + H2O <=> D-Fructose 6-phosphate + Orthophosphate (R00762, EC 3.1.3.11). Catalysed by fructose-1,6-bisphosphatase I: fbp (QYS49_01210).
Step 7: D-Fructose 6-phosphate + D-Glyceraldehyde 3-phosphate => D-Erythrose 4-phosphate + D-Xylulose 5-phosphate. Reaction R01067.
Step 8: D-Erythrose 4-phosphate + Glycerone phosphate => Sedoheptulose 1,7-bisphosphate. Sedoheptulose 1,7-bisphosphate <=> Glycerone phosphate + D-Erythrose 4-phosphate (R01829, EC 4.1.2.13). Catalysed by fructose-bisphosphate aldolase, class II: fbaA.
Step 9: From the product of step 7: D-Erythrose 4-phosphate + D-Fructose 6-phosphate => Sedoheptulose 7-phosphate + D-Glyceraldehyde 3-phosphate. Sedoheptulose 7-phosphate + D-Glyceraldehyde 3-phosphate <=> D-Erythrose 4-phosphate + D-Fructose 6-phosphate (R08575, EC 2.2.1.2). Catalysed by transaldolase: fsa (QYS49_29510).
Step 10: From the product of step 8: Sedoheptulose 1,7-bisphosphate => Sedoheptulose 7-phosphate. Reaction R01845.
Step 11: Sedoheptulose 7-phosphate + D-Glyceraldehyde 3-phosphate => D-Ribose 5-phosphate + D-Xylulose 5-phosphate. Reaction R01641.
Step 12: D-Ribose 5-phosphate <=> D-Ribulose 5-phosphate (R01056, EC 5.3.1.6). Catalysed by ribose 5-phosphate isomerase B: rpiB (QYS49_02750).
Step 13: From the product of step 11: D-Xylulose 5-phosphate => D-Ribulose 5-phosphate. D-Ribulose 5-phosphate <=> D-Xylulose 5-phosphate (R01529, EC 5.1.3.1). Catalysed by ribulose-phosphate 3-epimerase: rpe (QYS49_20455).
Step 14: D-Ribulose 5-phosphate => D-Ribulose 1,5-bisphosphate. Reaction R01523.

[Further reactions]
* Oxaloacetate => (S)-Malate. (S)-Malate + NAD+ <=> Oxaloacetate + NADH + H+ (R00342, EC 1.1.1.37). Catalysed by malate dehydrogenase: mdh (QYS49_16050).
* Oxaloacetate => Phosphoenolpyruvate. ATP + Oxaloacetate <=> ADP + Phosphoenolpyruvate + CO2 (R00341, EC 4.1.1.49). Catalysed by phosphoenolpyruvate carboxykinase (ATP): pckA (QYS49_19675).
